Organism: Citrus clementina
Source: MapMan bin assignment (PLAZA 5.0)

Phytochelatin synthase (4):
- LOC18048031 (glutathione gamma-glutamylcysteinyltransferase 1)
- LOC18048035 (glutathione gamma-glutamylcysteinyltransferase 3)
- LOC18048036 (glutathione gamma-glutamylcysteinyltransferase 3)
- LOC18048037 (glutathione gamma-glutamylcysteinyltransferase 1)

Class lambda S-transferase (8):
Ciclev10010553m.g Ciclev10033464m.g LOC18039297 LOC18040017 LOC18040018 LOC18042783 LOC18042805 LOC18043062

MapMan bin: External stimuli response > toxic compounds > arsenic > glutathione-mediated detoxification
Identifier: 26.7.2.3
Parent bin: External stimuli response > toxic compounds > arsenic
Child terms with annotated genes: External stimuli response > toxic compounds > arsenic > glutathione-mediated detoxification > phytochelatin synthase (PCS) (4); External stimuli response > toxic compounds > arsenic > glutathione-mediated detoxification > class lambda glutathione S-transferase (8)
